Glutathione metabolism in Baudoinia panamericana UAMH 10762

Class: Sulfur metabolism. Proteins placed by automatic annotation (unreviewed entries).

Member: gamma-glutamyltransferase (EC 2.3.2.2); glutathione gamma-glutamate hydrolase (EC 3.4.19.13). Genes: BAUCODRAFT_79975 (M2LBZ7)
  an N-terminal (5-L-glutamyl)-[peptide] + an alpha-amino acid = 5-L-glutamyl amino acid + an N-terminal L-alpha-aminoacyl-[peptide] [RHEA:23904]
  glutathione + H2O = L-cysteinylglycine + L-glutamate [RHEA:28807]
  an S-substituted glutathione + H2O = an S-substituted L-cysteinylglycine + L-glutamate [RHEA:59468]
